Organism: Shewanella canadensis. Proteins placed by automatic annotation (unreviewed entries).

Member: 3-hydroxyisobutyrate dehydrogenase (EC 1.1.1.31). Genes: mmsB (EKG38_13450, A0A3S0LLY9)
  3-hydroxy-2-methylpropanoate + NAD(+) = 2-methyl-3-oxopropanoate + NADH + H(+) [RHEA:17681]

Pathway: L-valine degradation (amino-acid degradation) in Shewanella canadensis.
